One subsystem of Gut microbiome atlas model msp_1478, a genome-scale metabolic model of unclassified Lachnospiraceae (metagenomic species pangenome msp_1478): 6 reactions.
The model file names no subsystems; reactions are grouped by the subsystem or pathway that their identifiers have in BiGG, VMH, KEGG or MetaCyc, so a group may be only a fragment of its pathway.

1. 5-fluorouridine monophosphate:diphosphate, EC 2.4.2.10
   PRPP + 5-FU → PPi + 5-Fluorouridine monophosphate  (cytosol)

2. ATP:5-fluorouridine 5'-phosphotransferase, EC 2.7.1.48
   ATP + 5-Fluorouridine ⇌ ADP + 5-Fluorouridine monophosphate  (cytosol)

3. 6-thioinosine 5'-monophosphate:diphosphate, EC 2.4.2.8
   PRPP + Mercaptopurine ⇌ PPi + 6-Thioinosine 5'-monophosphate  (cytosol)

4. 6-methylthiopurine 5'-monophosphate ribonucleotide:diphosphate, EC 2.4.2.8
   PRPP + 6-Methylmercaptopurine → PPi + 6-Methylthioinosine-5'-monophosphate  (cytosol)

5. 6-thioguanosine monophosphate:diphosphate, EC 2.4.2.8
   PRPP + Thioguanine ⇌ PPi + 6-Thioguanosine monophosphate  (cytosol)

6. 6-thioxanthine 5'-monophosphate:L-glutamine amido-ligase, EC 6.3.5.2
   PPi + AMP + L-Glutamate + H+ + 6-Thioguanosine monophosphate → H2O + ATP + L-Glutamine + 6-Thioxanthine 5'-monophosphate  (cytosol)

Subsystem: Drug metabolism - other enzymes